# Ribosome - Spiroplasma clarkii
KEGG pathway scla03010
Organism: Spiroplasma clarkii (Prokaryotes > Bacteria > Mycoplasmatota > Spiroplasma)
The steps and any description are KEGG's general ones. This genome's genes are matched to them by orthology.
Class: Genetic Information Processing > Translation

## Genes
- SCLARK_001920: 16S ribosomal RNA [K01977]
- SCLARK_001921: 16S ribosomal RNA [K01977]
- SCLARK_001918: 23S ribosomal RNA [K01980]
- SCLARK_001919: 23S ribosomal RNA [K01980]
- SCLARK_001916: 5S ribosomal RNA [K01985]
- SCLARK_001917: 5S ribosomal RNA [K01985]
- rpsE (SCLARK_00354): 30S ribosomal protein S5 [K02988]
- rpsF (SCLARK_00106): 30S ribosomal protein S6 [K02990]
- rpsG (SCLARK_00306): 30S ribosomal protein S7 [K02992]
- rpsH (SCLARK_00350): 30S ribosomal protein S8 [K02994]
- rpsJ (SCLARK_00332): 30S ribosomal protein S10 [K02946]
- rpsK (SCLARK_00361): 30S ribosomal protein S11 [K02948]
- rpsL (SCLARK_00305): 30S ribosomal protein S12 [K02950]
- rpsM (SCLARK_00360): 30S ribosomal protein S13 [K02952]
- rpsN (SCLARK_00349): 30S ribosomal protein S14 [K02954]
- rpsO (SCLARK_001386): 30S ribosomal protein S15 [K02956]
- rpsP (SCLARK_001559): 30S ribosomal protein S16 [K02959]
- rpsQ (SCLARK_00344): 30S ribosomal protein S17 [K02961]
- rpsR (SCLARK_00108): 30S ribosomal protein S18 [K02963]
- rpsS (SCLARK_00337): 30S ribosomal protein S19 [K02965]
- rpsT (SCLARK_00956): 30S ribosomal protein S20 [K02968]
- rpsU (SCLARK_001017): 30S ribosomal protein S21 [K02970]
- rplB (SCLARK_00336): 50S ribosomal protein L2 [K02886]
- rplC (SCLARK_00333): 50S ribosomal protein L3 [K02906]
- rplD (SCLARK_00334): 50S ribosomal protein L4 [K02926]
- rplI (SCLARK_00109): 50S ribosomal protein L9 [K02939]
- rplJ (SCLARK_00132): 50S ribosomal protein L10 [K02864]
- rplK (SCLARK_00127): 50S ribosomal protein L11 [K02867]
- rplL (SCLARK_00133): 50S ribosomal protein L7/L12 [K02935]
- rplN (SCLARK_00345): 50S ribosomal protein L14 [K02874]
- rplO (SCLARK_00355): 50S ribosomal protein L15 [K02876]
- rplP (SCLARK_00341): 50S ribosomal protein L16 [K02878]
- rplQ (SCLARK_00363): 50S ribosomal protein L17 [K02879]
- rplR (SCLARK_00353): 50S ribosomal protein L18 [K02881]
- rplS (SCLARK_001555): 50S ribosomal protein L19 [K02884]
- rplU (SCLARK_001579): 50S ribosomal protein L21 [K02888]
- rplV (SCLARK_00338): 50S ribosomal protein L22 [K02890]
- rplW (SCLARK_00335): 50S ribosomal protein L23 [K02892]
- rplX (SCLARK_00346): 50S ribosomal protein L24 [K02895]
- rpmA (SCLARK_001577): 50S ribosomal protein L27 [K02899]
- rpmB (SCLARK_00543): 50S ribosomal protein L28 [K02902]
- rpmE (SCLARK_0023): 50S ribosomal protein L31 [K02909]
- rpmF (SCLARK_00765): 50S ribosomal protein L32 [K02911]
